MapMan bin: Protein modification > phosphorylation > CMGC protein kinase superfamily > CDK protein kinase families > protein kinase (CDKE/CDK8)
Species: Glycine max
Database: MapMan bin assignment (PLAZA 5.0)
Identifier: 18.4.3.1.5
Parent bin: Protein modification > phosphorylation > CMGC protein kinase superfamily > CDK protein kinase families

Genes assigned to this bin (3):
- LOC100813433 (cyclin-dependent kinase E-1)
- LOC100807993 (cyclin-dependent kinase E-1)
- LOC100794990 (cyclin-dependent kinase E-1)
